Organism: Aegilops tauschii
Source: MapMan bin assignment (PLAZA 5.0)

Genes assigned to this bin (3):
- AET5Gv20836800
- AET6Gv20379200
- AET7Gv21235700

MapMan bin: Protein modification > phosphorylation > protein serine/threonine phosphatase superfamily > PPM/PP2C Mn/Mg-dependent phosphatase families > clade I phosphatase
Identifier: 18.4.25.2.9
Parent bin: Protein modification > phosphorylation > protein serine/threonine phosphatase superfamily > PPM/PP2C Mn/Mg-dependent phosphatase families
